Organism: Bifidobacterium bohemicum DSM 22767. Proteins placed by automatic annotation (unreviewed entries).

Other members. Genes: BBOH_0842 (A0A086ZHN5)

Pathway: isopentenyl diphosphate biosynthesis via mevalonate pathway (isoprenoid biosynthesis) in Bifidobacterium bohemicum DSM 22767.
